L-valine biosynthesis in Lobosporangium transversale

Class: Amino-acid biosynthesis. Proteins placed by automatic annotation (unreviewed entries).

Sub-pathway: L-valine from pyruvate
Step 1 of 4: acetolactate synthase (EC 2.2.1.6). Genes: BCR41DRAFT_422186 (A0A1Y2GPJ0)
  2 pyruvate + H(+) = (2S)-2-acetolactate + CO2 [RHEA:25249]
Step 3 of 4: dihydroxy-acid dehydratase (EC 4.2.1.9). Genes: BCR41DRAFT_379916 (A0A1Y2H0M2)
  (2R)-2,3-dihydroxy-3-methylbutanoate = 3-methyl-2-oxobutanoate + H2O [RHEA:24809]
  (2R,3R)-2,3-dihydroxy-3-methylpentanoate = (S)-3-methyl-2-oxopentanoate + H2O [RHEA:27694]

Not placed at a step:
Other members. Genes: BCR41DRAFT_322090 (A0A1Y2GPH7), BCR41DRAFT_322088 (A0A1Y2GPM3), BCR41DRAFT_291291 (A0A1Y2GPS7), BCR41DRAFT_305854 (A0A1Y2GQI3)
